Organism: Winogradskyella ouciana. Proteins placed by automatic annotation (unreviewed entries).

Sub-pathway: 7,8-dihydroneopterin triphosphate from GTP
Step 1 of 1: GTP cyclohydrolase I (EC 3.5.4.16). Genes: folE (F1003_12870, A0A7K1GEU6), folE (F1003_11605, A0A7K1GGP2)
  GTP + H2O = 7,8-dihydroneopterin 3'-triphosphate + formate + H(+) [RHEA:17473]

Pathway: 7,8-dihydroneopterin triphosphate biosynthesis (cofactor biosynthesis) in Winogradskyella ouciana.
